# Protein biosynthesis > ribosome biogenesis > small ribosomal subunit (SSU) > SSU proteome > component RPS9

Organism: Davidia involucrata
Source: MapMan bin assignment (PLAZA 5.0)

Genes assigned to this bin (4):
Dinv19942, Dinv33747, Dinv34169, Dinv38689

Identifier: 17.1.3.1.10
Parent bin: Protein biosynthesis > ribosome biogenesis > small ribosomal subunit (SSU) > SSU proteome
